Protein pupylation in Pilimelia anulata

Class: Protein modification. Proteins placed by automatic annotation (unreviewed entries).

Other members. Genes: pafA (GCM10010123_34850, A0A8J3FAR5)
